L-methionine biosynthesis via de novo pathway in Leuconostoc mesenteroides subsp. mesenteroides ATCC 8293

Class: Amino-acid biosynthesis. Proteins placed by automatic annotation (unreviewed entries).

Sub-pathway: L-homoserine from L-aspartate
Step 1 of 3: aspartate kinase (EC 2.7.2.4). Genes: LEUM_0784 (Q03Y29)
  L-aspartate + ATP = 4-phospho-L-aspartate + ADP [RHEA:23776]
Step 2 of 3: aspartate-semialdehyde dehydrogenase (EC 1.2.1.11). Genes: asd (LEUM_1940, Q03UW1)
  L-aspartate 4-semialdehyde + phosphate + NADP(+) = 4-phospho-L-aspartate + NADPH + H(+) [RHEA:24284]
Step 3 of 3: homoserine dehydrogenase (EC 1.1.1.3). Genes: LEUM_0786 (Q03Y27)
  L-homoserine + NADP(+) = L-aspartate 4-semialdehyde + NADPH + H(+) [RHEA:15761]

Sub-pathway: L-methionine from L-homocysteine (MetE route)
Step 1 of 1: 5-methyltetrahydropteroyltriglutamate--homocysteine S-methyltransferase (EC 2.1.1.14). Genes: metE (LEUM_1794, Q03V91)
  5-methyltetrahydropteroyltri-L-glutamate + L-homocysteine = tetrahydropteroyltri-L-glutamate + L-methionine [RHEA:21196]
